MapMan bin: Carbohydrate metabolism > oxidative pentose phosphate pathway > oxidative phase > glucose-6-phosphate dehydrogenase
Species: Solanum tuberosum
Database: MapMan bin assignment (PLAZA 5.0)
Identifier: 3.9.1.1
Parent bin: Carbohydrate metabolism > oxidative pentose phosphate pathway > oxidative phase

Genes assigned to this bin (4):
- LOC102592547 (glucose-6-phosphate 1-dehydrogenase 4, chloroplastic)
- LOC102594145 (glucose-6-phosphate 1-dehydrogenase, chloroplastic-like)
- LOC102595038 (glucose-6-phosphate 1-dehydrogenase, cytoplasmic isoform-like)
- LOC102597484 (glucose-6-phosphate 1-dehydrogenase, chloroplastic-like)
